7,8-dihydroneopterin triphosphate biosynthesis in [Collinsella] massiliensis

Class: Cofactor biosynthesis. Proteins placed by automatic annotation (unreviewed entries).

Sub-pathway: 7,8-dihydroneopterin triphosphate from GTP
Step 1 of 1: GTP cyclohydrolase I (EC 3.5.4.16). Genes: folE (B5G02_03220, A0A1Y3XY55)
  GTP + H2O = 7,8-dihydroneopterin 3'-triphosphate + formate + H(+) [RHEA:17473]
